Organism: Aegilops tauschii
Source: MapMan bin assignment (PLAZA 5.0)

Genes assigned to this bin (2):
- AET2Gv20590500
- AET5Gv20913200

MapMan bin: Protein modification > phosphorylation > protein aspartate phosphatase superfamily > FCP phosphatase families > subcluster I phosphatase
Identifier: 18.4.26.1.7
Parent bin: Protein modification > phosphorylation > protein aspartate phosphatase superfamily > FCP phosphatase families
